EMBL GEMs Mycetocola reblochoni REB411: Fatty Acid Metabolism
Organism: Mycetocola reblochoni REB411
4 reactions and 1 gene.
The model file names no subsystems; reactions are grouped by the subsystem or pathway that their identifiers have in BiGG, VMH, KEGG or MetaCyc, so a group may be only a fragment of its pathway.

1. FAO10
   ATP + 9 CoA + 7 FAD + 8 H2O + 8 NAD+ + Octadecenoate (n-C18:1) => 9 Acetyl-CoA + AMP + 7 FADH2 + 8 H+ + 8 NADH + Diphosphate  (cytosol)

2. FAO11
   ATP + 8 CoA + 6 FAD + 7 H2O + Hexadecenoate (n-C16:1) + 7 NAD+ => 8 Acetyl-CoA + AMP + 6 FADH2 + 7 H+ + 7 NADH + Diphosphate  (cytosol)

3. Fatty acid oxidation (octadecanoate)
   ATP + 9 CoA + 8 FAD + 8 H2O + 8 NAD+ + Octadecanoate (n-C18:0) => 9 Acetyl-CoA + AMP + 8 FADH2 + 8 H+ + 8 NADH + Diphosphate  (cytosol)

4. Fatty acid synthase  n C140, EC 2.3.1.85
   Dodecanoate (n-C12:0) + 3 H+ + Malonyl-CoA + 2 NADPH => CO2 + CoA + H2O + 2 NADP+ + Tetradecanoate (n-C14:0)  (cytosol)
   Genes: WP_087138220.1